Paenibacillus sp. FSL R7-0273
=============================

Carbohydrate-active enzymes of this genome, by CAZy family (locus or protein name [GenBank protein]).
Taxonomy ID: 1536772
Lineage: cellular organisms; Bacteria; Bacillati; Bacillota; Bacilli; Caryophanales; Paenibacillaceae; Paenibacillus; unclassified Paenibacillus
Glycoside Hydrolases (GH) in 195 proteins; GlycosylTransferases (GT) in 63 proteins; Polysaccharide Lyases (PL) in 8 proteins; Carbohydrate Esterases (CE) in 19 proteins; Carbohydrate-Binding Modules (CBM) in 57 proteins

GH1
  R70723_07715 [AIQ45781.1]
  R70723_21620 [AIQ48221.1]
  R70723_23290 [AIQ48513.1]
  R70723_26570 [AIQ49070.1]
  R70723_08880 [AIQ45981.1]
  R70723_07190 [AIQ45695.1]
  R70723_09760 [AIQ46140.1]
GH2
  R70723_08010 [AIQ45828.1]
  R70723_12160 [AIQ46540.1]
  R70723_06095 [AIQ45512.1]
  R70723_28980 [AIQ49468.1]
  R70723_23965 [AIQ48623.1]
  R70723_07760 [AIQ45787.1]
  R70723_15620 [AIQ47154.1]
  R70723_25650 [AIQ48916.1]
  R70723_09680 [AIQ46125.1]
  R70723_09100 [AIQ46021.1]
  R70723_23255 [AIQ48506.1]
  R70723_07250 [AIQ45707.1]
  R70723_15990 [AIQ47218.1]
GH3
  R70723_01060 [AIQ44656.1]
  R70723_08375 [AIQ45891.1]
  R70723_16655 [AIQ47336.1]
  R70723_24155 [AIQ48658.1]
  R70723_14265 [AIQ46913.1]
  R70723_07750 [AIQ45785.1]
  R70723_15160 [AIQ47071.1]
  R70723_16650 [AIQ47335.1]
  R70723_24025 [AIQ48635.1]
GH3+CBM6
  R70723_08360 [AIQ45888.1]
GH4
  R70723_29030 [AIQ49477.1]
  R70723_16645 [AIQ47334.1]
  R70723_26670 [AIQ49089.1]
  R70723_09875 [AIQ46161.1]
  R70723_24125 [AIQ48652.1]
GH5
  R70723_16015 [AIQ47223.1]
  R70723_08300 [AIQ45878.1]
  R70723_20100 [AIQ47948.1]
GH5+CBM46
  R70723_26640 [AIQ49083.1]
GH8
  R70723_18595 [AIQ47679.1]
  R70723_17020 [AIQ47402.1]
GH9
  R70723_12885 [AIQ46667.1]
GH9+CBM3+CBM3
  R70723_25350 [AIQ48864.1]
GH10
  R70723_28060 [AIQ49319.1]
GH11
  R70723_21740 [AIQ48242.1]
GH13
  R70723_24115 [AIQ48650.1]
  R70723_31195 [AIQ49850.1]
  R70723_18430 [AIQ47648.1]
  R70723_23685 [AIQ48578.1]
  R70723_16515 [AIQ47315.1]
  R70723_26485 [AIQ49054.1]
  R70723_22940 [AIQ48453.1]
  R70723_09820 [AIQ46150.1]
  R70723_27435 [AIQ49222.1]
GH13+CBM25+CBM25+CBM20
  R70723_10650 [AIQ46287.1]
GH13+CBM41
  R70723_09210 [AIQ46043.1]
GH16
  R70723_32215 [AIQ50028.1]
GH16+CBM13
  R70723_12645 [AIQ46626.1]
GH16+CBM56
  R70723_32250 [AIQ50035.1]
GH18
  R70723_28370 [AIQ49362.1]
  R70723_31810 [AIQ49956.1]
  R70723_11105 [AIQ46363.1]
GH18+CBM5+CBM12
  R70723_26430 [AIQ49044.1]
GH23
  R70723_10705 [AIQ46297.1]
  R70723_24745 [AIQ48755.1]
GH26
  R70723_24260 [AIQ48675.1]
  R70723_04675 [AIQ45265.1]
GH27
  R70723_12535 [AIQ46608.1]
  R70723_08015 [AIQ45829.1]
GH28
  R70723_09695 [AIQ46128.1]
  R70723_19870 [AIQ47909.1]
  R70723_23545 [AIQ48556.1]
  R70723_08115 [AIQ45845.1]
  R70723_27555 [AIQ49238.1]
GH30
  R70723_02020 [AIQ44815.1]
  R70723_24020 [AIQ48634.1]
GH30+CBM35
  R70723_16980 [AIQ47394.1]
GH30+CBM6+CBM22
  R70723_17010 [AIQ47400.1]
GH31
  R70723_04025 [AIQ45154.1]
  R70723_08210 [AIQ45863.1]
  R70723_02295 [AIQ44862.1]
  R70723_22925 [AIQ48450.1]
GH32
  R70723_24195 [AIQ48665.1]
  R70723_24200 [AIQ48666.1]
  R70723_24185 [AIQ48664.1]
  R70723_27630 [AIQ49252.1]
GH35
  R70723_25720 [AIQ48928.1]
  R70723_27785 [AIQ49272.1]
GH36
  R70723_03875 [AIQ45126.1]
  R70723_10405 [AIQ46244.1]
  R70723_08225 [AIQ45866.1]
  R70723_24150 [AIQ48657.1]
GH38
  R70723_15720 [AIQ47172.1]
  R70723_01120 [AIQ44663.1]
  R70723_15715 [AIQ47171.1]
GH39
  R70723_24165 [AIQ48660.1]
GH42
  R70723_18960 [AIQ47743.1]
  R70723_16710 [AIQ47347.1]
  R70723_12590 [AIQ46617.1]
  R70723_04090 [AIQ45165.1]
  R70723_15130 [AIQ47066.1]
  R70723_08885 [AIQ45982.1]
  R70723_04070 [AIQ45162.1]
GH43
  R70723_08605 [AIQ45932.1]
  R70723_08595 [AIQ45930.1]
  R70723_08085 [AIQ45842.1]
  R70723_07215 [AIQ45700.1]
  R70723_14150 [AIQ46891.1]
  R70723_17035 [AIQ47405.1]
  R70723_17040 [AIQ47406.1]
GH43+CBM6
  R70723_17025 [AIQ47403.1]
GH43+CBM91
  R70723_12090 [AIQ46526.1]
  R70723_09690 [AIQ46127.1]
  R70723_19860 [AIQ47907.1]
  R70723_07220 [AIQ45701.1]
  R70723_17030 [AIQ47404.1]
  R70723_12595 [AIQ46618.1]
  R70723_28065 [AIQ49320.1]
  R70723_07915 [AIQ45811.1]
  R70723_16350 [AIQ47285.1]
  R70723_08140 [AIQ45850.1]
GH43+GH43
  R70723_08080 [AIQ45841.1]
GH48+CBM3
  R70723_25345 [AIQ48863.1]
GH51
  R70723_01085 [AIQ44659.1]
  R70723_09390 [AIQ46075.1]
  R70723_08600 [AIQ45931.1]
  R70723_08075 [AIQ45840.1]
  R70723_12780 [AIQ46648.1]
GH65
  R70723_09825 [AIQ46151.1]
  R70723_22545 [AIQ48384.1]
  R70723_31370 [AIQ49879.1]
GH67
  R70723_16950 [AIQ47389.1]
  R70723_23275 [AIQ48510.1]
GH73
  R70723_14695 [AIQ46987.1]
GH78
  R70723_08040 [AIQ45834.1]
GH84
  R70723_26645 [AIQ49084.1]
GH88
  R70723_25625 [AIQ48911.1]
  R70723_25755 [AIQ48934.1]
  R70723_16345 [AIQ47284.1]
  R70723_20955 [AIQ48100.1]
  R70723_23400 [AIQ48532.1]
GH94
  R70723_14270 [AIQ46914.1]
  R70723_07655 [AIQ45771.1]
  R70723_09595 [AIQ46109.1]
  R70723_25645 [AIQ48915.1]
  R70723_08325 [AIQ45883.1]
GH95
  R70723_07585 [AIQ45759.1]
  R70723_28660 [AIQ49410.1]
  R70723_08060 [AIQ45838.1]
GH105
  R70723_12285 [AIQ46562.1]
  R70723_27560 [AIQ49239.1]
  R70723_09715 [AIQ46131.1]
  R70723_06090 [AIQ45511.1]
  R70723_03415 [AIQ45058.1]
  R70723_01125 [AIQ44664.1]
  R70723_08105 [AIQ45844.1]
GH106
  R70723_23295 [AIQ48514.1]
  R70723_08710 [AIQ45953.1]
GH112
  R70723_03420 [AIQ45059.1]
GH113
  R70723_17760 [AIQ47526.1]
  β-mannosidase (R70723_09070 ) [AIQ46016.1]
GH115
  R70723_21930 [AIQ48273.1]
GH120
  R70723_17265 [AIQ47441.1]
GH121
  R70723_16440 [AIQ47301.1]
GH125
  R70723_07295 [AIQ45715.1]
GH126
  R70723_31560 [AIQ49912.1]
GH127
  R70723_13215 [AIQ46722.1]
GH130
  R70723_09060 [AIQ46014.1]
  R70723_23835 [AIQ48599.1]
  R70723_16910 [AIQ47381.1]
  R70723_23855 [AIQ48603.1]
  R70723_16935 [AIQ47386.1]
  R70723_08705 [AIQ45952.1]
GH146
  R70723_26560 [AIQ49068.1]
GH151
  R70723_25700 [AIQ48924.1]
GH154
  R70723_23410 [AIQ48534.1]
  R70723_23395 [AIQ48531.1]
  R70723_12220 [AIQ46550.1]
GH159
  R70723_23535 [AIQ48554.1]
GH161
  R70723_02025 [AIQ44816.1]
GT2
  R70723_04615 [AIQ45254.1]
  R70723_29905 [AIQ49622.1]
  R70723_31545 [AIQ49910.1]
  R70723_29885 [AIQ49618.1]
  R70723_07770 [AIQ45789.1]
  R70723_06375 [AIQ45564.1]
  R70723_09770 [AIQ46142.1]
  R70723_06240 [AIQ45540.1]
  R70723_26775 [AIQ49109.1]
  R70723_30355 [AIQ49704.1]
  R70723_16220 [AIQ47263.1]
  R70723_04640 [AIQ45259.1]
  R70723_26950 [AIQ49136.1]
  R70723_02580 [AIQ44913.1]
  R70723_27490 [AIQ49227.1]
  R70723_27470 [AIQ49226.1]
  R70723_02895 [AIQ44968.1]
  R70723_30345 [AIQ49702.1]
  R70723_30705 [AIQ49772.1]
  R70723_10340 [AIQ46234.1]
  R70723_29945 [AIQ49630.1]
  R70723_29940 [AIQ49629.1]
  R70723_26940 (fragment) [AIQ49135.1]
  R70723_27965 [AIQ49304.1]
  R70723_30350 [AIQ49703.1]
  R70723_26765 [AIQ49107.1]
  R70723_29930 [AIQ49627.1]
  R70723_30305 [AIQ49696.1]
  R70723_26170 [AIQ49001.1]
  R70723_10820 [AIQ46312.1]
  R70723_30310 [AIQ49697.1]
  R70723_01245 [AIQ44684.1]
GT4
  R70723_11615 [AIQ46447.1]
  R70723_04655 [AIQ45262.1]
  R70723_26760 [AIQ49106.1]
  R70723_16225 [AIQ47264.1]
  R70723_30320 [AIQ49699.1]
  R70723_12740 [AIQ46642.1]
  R70723_10985 [AIQ46340.1]
  R70723_04650 [AIQ45261.1]
  R70723_04645 [AIQ45260.1]
  R70723_25980 [AIQ48967.1]
  R70723_21195 [AIQ48144.1]
  R70723_26755 [AIQ49105.1]
  R70723_01500 [AIQ44728.1]
  R70723_25975 [AIQ48966.1]
GT5
  R70723_18000 [AIQ47569.1]
GT11
  R70723_26175 [AIQ49002.1]
GT26
  R70723_04625 [AIQ45256.1]
  R70723_30490 [AIQ49730.1]
GT28
  R70723_06365 [AIQ45562.1]
  R70723_24560 [AIQ48722.1]
  R70723_04760 [AIQ45282.1]
GT35
  R70723_02615 [AIQ44920.1]
  R70723_03770 [AIQ45107.1]
GT39
  R70723_02890 [AIQ44967.1]
GT51
  R70723_00530 [AIQ44573.1]
  R70723_18355 [AIQ47634.1]
GT119
  R70723_24565 [AIQ48723.1]
  R70723_13510 [AIQ46772.1]
  R70723_30650 [AIQ49762.1]
  R70723_30655 [AIQ49763.1]
GT121
  R70723_04620 [AIQ45255.1]
PL1+CBM77
  R70723_01010 [AIQ44647.1]
PL4
  R70723_09200 [AIQ46041.1]
PL9
  R70723_16700 [AIQ47345.1]
PL11+CE12+CE12
  R70723_16570 [AIQ47320.1]
PL26
  R70723_08910 [AIQ45987.1]
PL33
  R70723_23405 [AIQ48533.1]
PLnc
  R70723_08935 (fragment) [AIQ45990.1]
CE2
  R70723_07945 [AIQ45816.1]
  R70723_31885 [AIQ49970.1]
CE4
  R70723_29420 [AIQ49530.1]
  R70723_04400 [AIQ45218.1]
  R70723_09090 [AIQ46019.1]
  R70723_19355 [AIQ47811.1]
  R70723_04730 [AIQ45276.1]
  R70723_02850 [AIQ44960.1]
  R70723_17945 [AIQ47559.1]
CE7
  R70723_09730 [AIQ46134.1]
  R70723_16940 [AIQ47387.1]
CE8
  R70723_22825 [AIQ48433.1]
  R70723_09705 [AIQ46129.1]
  R70723_19880 [AIQ47910.1]
CE9
  R70723_26735 [AIQ49102.1]
CE12
  R70723_27110 [AIQ49163.1]
  R70723_12560 [AIQ46612.1]
CE14
  R70723_21200 [AIQ48145.1]
CBM12+GH23
  R70723_03265 [AIQ45030.1]
CBM13+PL3
  R70723_20915 [AIQ48093.1]
CBM22+CBM22+GH10+CBM9
  R70723_08980 [AIQ45999.1]
CBM25+CBM35+CBM26+GH13
  R70723_17420 [AIQ47465.1]
CBM32
  R70723_04680 [AIQ45266.1]
CBM32+CBM32+GH87
  R70723_17425 [AIQ47466.1]
CBM32+CBM35+CBM32+GH87
  R70723_13000 [AIQ46685.1]
CBM34+GH13
  R70723_17985 [AIQ47566.1]
  R70723_09845 [AIQ46155.1]
  R70723_15700 [AIQ47169.1]
  R70723_07960 [AIQ45819.1]
CBM35+CBM32+GH87
  R70723_04195 [AIQ45185.1]
CBM35+GH26+CBM3
  R70723_19950 [AIQ47924.1]
CBM41+CBM41+CBM48+GH13+CBM41+GH13
  R70723_09840 [AIQ46154.1]
CBM48+GH13
  R70723_01520 [AIQ44731.1]
  R70723_18005 [AIQ47570.1]
CBM50
  R70723_06735 [AIQ45623.1]
  R70723_29265 [AIQ49520.1]
  R70723_32380 [AIQ50058.1]
  R70723_17950 [AIQ47560.1]
CBM50+CBM50
  R70723_25840 [AIQ48941.1]
CBM54
  R70723_10605 [AIQ46279.1]
CBM56+GH64
  R70723_15275 [AIQ47093.1]
CBM108
  R70723_26650 [AIQ49085.1]